A KEGG organism pathway
Organism: Companilactobacillus allii (Prokaryotes > Bacteria > Bacilli > Companilactobacillus)
Genes are placed on KEGG's reference pathway by orthology. The organism may not use every step.
Only part of this genome's gene assignments is listed here.

Genes
BTM29_11130: tRNA 4-thiouridine(8) synthase ThiI [K03151; EC 2.8.1.4]
BTM29_08965: molybdenum cofactor biosynthesis protein E [K03635; EC 2.8.1.12]
BTM29_08865: molybdenum cofactor biosynthesis protein C [K03637; EC 4.6.1.17]
BTM29_08920: hypothetical protein [K03638; EC 2.7.7.75]
BTM29_08835: cyclic pyranopterin phosphate synthase [K03639; EC 4.1.99.22]

This pathway is Sulfur relay system - Companilactobacillus allii.
KEGG pathway lalw04122
Class: Genetic Information Processing > Folding, sorting and degradation
